A KEGG organism pathway
Organism: Pseudonaja textilis (eastern brown snake) (Eukaryotes > Animals > Reptiles > Squamata)
Genes are placed on KEGG's reference pathway by orthology. The organism may not use every step.

## Genes
  CDC34 (113435341): ubiquitin-conjugating enzyme E2 R [K02207; EC 2.3.2.23]
  UBE2R2 (113444933): ubiquitin-conjugating enzyme E2 R [K02207; EC 2.3.2.23]
  UBA52 (113435315): ubiquitin-large subunit ribosomal protein L40e [K02927]
  RPS27A (113433430): ubiquitin-small subunit ribosomal protein S27Ae [K02977]
  SKP1 (113433748): S-phase kinase-associated protein 1 isoform X1 [K03094]
  TRAF6 (113440701): TNF receptor-associated factor 6 [K03175; EC 2.3.2.27]
  UBA1 (113443338): ubiquitin-activating enzyme E1 [K03178; EC 6.2.1.45]
  UBA7 (113454559): ubiquitin-activating enzyme E1 [K03178; EC 6.2.1.45]
  CUL1 (113437361): cullin 1 [K03347]
  ANAPC1 (113433370): anaphase-promoting complex subunit 1 isoform X1 [K03348]
  ANAPC2 (113443890): anaphase-promoting complex subunit 2 [K03349]
  CDC27 (113447401): cell division cycle protein 27 homolog isoform X1 [K03350]
  ANAPC5 (113448678): anaphase-promoting complex subunit 5 [K03352]
  CDC16 (113440837): cell division cycle protein 16 homolog [K03353]
  113452754: anaphase-promoting complex subunit 7 [K03354]
  ANAPC7 (113452758): anaphase-promoting complex subunit 7 [K03354]
  CDC23 (113454767): cell division cycle protein 23 homolog [K03355]
  ANAPC10 (113434740): anaphase-promoting complex subunit 10 isoform X1 [K03357]
  ANAPC11 (113437069): anaphase-promoting complex subunit 11 [K03358]
  CDC26 (113443785): anaphase-promoting complex subunit CDC26 [K03359]
  BTRC (113436661): F-box\/WD repeat-containing protein 1A isoform X1 [K03362]
  FBXW11 (113442633): F-box\/WD repeat-containing protein 11 isoform X1 [K03362]
  CDC20 (113440549): cell division cycle protein 20 homolog [K03363]
  FZR1 (113435251): cell division cycle 20-like protein 1, cofactor of APC complex [K03364]
  RBX1 (113433975): E3 ubiquitin-protein ligase RBX1 [K03868; EC 2.3.2.32]
  CUL3 (113436852): cullin 3 [K03869]
  CUL2 (113442423): cullin 2 [K03870]
  113451295: cullin 2 [K03870]
  VHL (113451376): von Hippel-Lindau disease tumor supressor [K03871]
  ELOC (113439975): elongin-C [K03872]
  ELOB (113443486): elongin-B [K03873]
  113451317: elongin-B [K03873]
  SKP2 (113446198): F-box and leucine-rich repeat protein 1 (S-phase kinase-associated protein 2) [K03875]
  MAP3K1 (113446900): mitogen-activated protein kinase kinase kinase 1 [K04416; EC 2.7.11.25]
  SIAH1 (113445023): E3 ubiquitin-protein ligase SIAH1 [K04506; EC 2.3.2.27]
  UBE2L3 (113446544): ubiquitin-conjugating enzyme E2 L3 [K04552; EC 2.3.2.23]
  113448881: ubiquitin-conjugating enzyme E2 L3 [K04552; EC 2.3.2.23]
  UBE2J2 (113446188): ubiquitin-conjugating enzyme E2 J2 [K04554; EC 2.3.2.23]
  UBE2G2 (113436777): ubiquitin-conjugating enzyme E2 G2 [K04555; EC 2.3.2.23]
  PRKN (113439291): parkin [K04556; EC 2.3.2.31]
  UBE2K (113435783): ubiquitin-conjugating enzyme (huntingtin interacting protein 2) [K04649; EC 2.3.2.23]
  SMURF1 (113438794): E3 ubiquitin ligase SMURF1/2 [K04678; EC 2.3.2.26]
  SMURF2 (113443085): E3 ubiquitin ligase SMURF1/2 [K04678; EC 2.3.2.26]
  SOCS3 (113437052): suppressor of cytokine signaling 3 [K04696]
  113443642: suppressor of cytokine signaling 3 [K04696]
  PIAS1 (113442067): E3 SUMO-protein ligase PIAS1 [K04706; EC 2.3.2.-]
  CBL (113441788): E3 ubiquitin-protein ligase CBL [K04707; EC 2.3.2.27]
  CBLC (113446021): E3 ubiquitin-protein ligase CBL [K04707; EC 2.3.2.27]
  XIAP (113437784): E3 ubiquitin-protein ligase XIAP [K04725; EC 2.3.2.27]
  WWP2 (113448985): NEDD4-like E3 ubiquitin-protein ligase WWP2 [K05630; EC 2.3.2.26]
  ITCH (113434447): E3 ubiquitin-protein ligase Itchy [K05632; EC 2.3.2.26]
  WWP1 (113439929): NEDD4-like E3 ubiquitin-protein ligase WWP1 [K05633; EC 2.3.2.26]
  MDM2 (113435777): E3 ubiquitin-protein ligase Mdm2 isoform X1 [K06643; EC 2.3.2.27]
  UBE2C (113450537): ubiquitin-conjugating enzyme E2 C [K06688; EC 2.3.2.23]
  UBE2D3 (113434816): ubiquitin-conjugating enzyme E2 D [K06689; EC 2.3.2.23]
  UBE2D2 (113436512): ubiquitin-conjugating enzyme E2 D [K06689; EC 2.3.2.23]
  UBE2D1 (113444642): ubiquitin-conjugating enzyme E2 D [K06689; EC 2.3.2.23]
  RHOBTB2 (113445603): rho-related BTB domain-containing protein 2 isoform X1 [K07868]
  MID1 (113445163): midline 1 [K08285; EC 2.3.2.27]
  113452587: STIP1 homology and U box-containing protein 1-like [K09561; EC 2.3.2.27]
  PML (113442253): E3 SUMO-protein ligase PML [K10054; EC 2.3.2.-]
  FBXO2 (113450038): F-box only protein 2 [K10099]
  DDB2 (113441052): DNA damage-binding protein 2 [K10140]
  COP1 (113438107): E3 ubiquitin-protein ligase RFWD2 [K10143; EC 2.3.2.27]
  FBXW7 (113434764): F-box and WD-40 domain protein 7 [K10260]
  RRP8 (113450419): F-box and WD-40 domain protein 7 [K10260]
  FBXW8 (113448079): F-box and WD-40 domain protein 8 [K10264]
  FBXO4 (113446457): F-box protein 4 [K10291]
  113443863: kelch-like protein 9/13 [K10447]
  KLHL13 (113446816): kelch-like protein 9/13 [K10447]
  KEAP1 (113443273): kelch-like protein 19 [K10456]
  ERCC8 (113447043): DNA excision repair protein ERCC-8 [K10570]
  DET1 (113442053): de-etiolated-1 [K10571]
  UBE2A (113437769): ubiquitin-conjugating enzyme E2 A [K10573; EC 2.3.2.23]
  UBE2B (113433750): ubiquitin-conjugating enzyme E2 B [K10574; EC 2.3.2.23]
  UBE2G1 (113441620): ubiquitin-conjugating enzyme E2 G1 [K10575; EC 2.3.2.23]
  UBE2H (113450977): ubiquitin-conjugating enzyme E2 H [K10576; EC 2.3.2.23]
  UBE2I (113438608): ubiquitin-conjugating enzyme E2 I [K10577]
  UBE2J1 (113455392): ubiquitin-conjugating enzyme E2 J1 [K10578; EC 2.3.2.23]
  113450392: ubiquitin-conjugating enzyme E2 M [K10579; EC 2.3.2.34]
  UBE2M (113450817): ubiquitin-conjugating enzyme E2 M [K10579; EC 2.3.2.34]
  UBE2N (113435106): ubiquitin-conjugating enzyme E2 N [K10580; EC 2.3.2.23]
  UBE2O (113437172): ubiquitin-conjugating enzyme E2 O [K10581; EC 2.3.2.24]
  UBE2QL1 (113436540): ubiquitin-conjugating enzyme E2 Q [K10582; EC 2.3.2.23]
  UBE2Q2 (113442216): ubiquitin-conjugating enzyme E2 Q [K10582; EC 2.3.2.23]
  113452994: ubiquitin-conjugating enzyme E2 Q [K10582; EC 2.3.2.23]
  UBE2Q1 (113453000): ubiquitin-conjugating enzyme E2 Q [K10582; EC 2.3.2.23]
  UBE2S (113443592): ubiquitin-conjugating enzyme E2 S [K10583; EC 2.3.2.23]
  113450976: ubiquitin-conjugating enzyme E2 S [K10583; EC 2.3.2.23]
  UBE2Z (113442957): ubiquitin-conjugating enzyme E2 Z [K10585; EC 2.3.2.23]
  BIRC6 (113433137): baculoviral IAP repeat-containing protein 6 (apollon) [K10586; EC 2.3.2.23]
  UBE3A (113440895): ubiquitin-protein ligase E3 A [K10587; EC 2.3.2.26]
  UBE3B (113448680): ubiquitin-protein ligase E3 B [K10588; EC 2.3.2.26]
  UBE3C (113447869): ubiquitin-protein ligase E3 C [K10589; EC 2.3.2.26]
  TRIP12 (113436861): E3 ubiquitin-protein ligase TRIP12 [K10590; EC 2.3.2.26]
  HUWE1 (113443317): E3 ubiquitin-protein ligase HUWE1 [K10592; EC 2.3.2.26]
  UBR5 (113438237): E3 ubiquitin-protein ligase EDD1 [K10593; EC 2.3.2.26]
  HERC2 (113440880): E3 ubiquitin-protein ligase HERC2 isoform X1 [K10595; EC 2.3.2.26]
  UBE4A (113441852): ubiquitin conjugation factor E4 A [K10596; EC 2.3.2.27]
  UBE4B (113446213): ubiquitin conjugation factor E4 B [K10597; EC 2.3.2.27]
  PPIL2 (113446491): peptidyl-prolyl cis-trans isomerase-like 2 [K10598; EC 5.2.1.8]
  PRPF19 (113449135): pre-mRNA-processing factor 19 [K10599; EC 2.3.2.27]
  UBOX5 (113451546): U-box domain-containing protein 5 [K10600; EC 2.3.2.27]
  SYVN1 (113446717): E3 ubiquitin-protein ligase synoviolin [K10601; EC 2.3.2.27]
  NHLRC1 (113435597): E3 ubiquitin-protein ligase NHLRC1 [K10602; EC 2.3.2.27]
  AIRE (113436748): autoimmune regulator [K10603]
  MGRN1 (113438885): E3 ubiquitin-protein ligase MGRN1 [K10604; EC 2.3.2.27]
  FANCL (113433441): E3 ubiquitin-protein ligase FANCL [K10606; EC 2.3.2.27]
  TRIM37 (113442570): tripartite motif-containing protein 37 [K10608; EC 2.3.2.27]
  CUL4B (113452456): cullin-4B [K10609]
  DDB1 (113449121): DNA damage-binding protein 1 [K10610]
  RNF7 (113436864): RING-box protein 2 [K10611]
  CUL5 (113449888): cullin 5 [K10612]
  HERC3 (113434853): E3 ubiquitin-protein ligase HERC3 [K10614; EC 2.3.2.26]
  HERC4 (113445416): E3 ubiquitin-protein ligase HERC4 [K10615; EC 2.3.2.26]
  SAE1 (113450291): ubiquitin-like 1-activating enzyme E1 A [K10684; EC 6.2.1.45]
  UBA2 (113445246): ubiquitin-like 1-activating enzyme E1 B [K10685; EC 6.2.1.45]
  UBA3 (113450895): NEDD8-activating enzyme E1 [K10686; EC 6.2.1.64]
  UBE2W (113439974): ubiquitin-conjugating enzyme E2 W [K10688; EC 2.3.2.23, 2.3.2.25]
  UBA6 (113448796): ubiquitin-activating enzyme E1-like protein 2 [K10699; EC 6.2.1.45]
  ANAPC13 (113436788): anaphase-promoting complex subunit 13 [K12456]
  NEDD4L (113445946): E3 ubiquitin-protein ligase NEDD4-like [K13305; EC 2.3.2.26]
  BIRC2 (113440472): baculoviral IAP repeat-containing protein 2/3 [K16060]
  BIRC7 (113434295): baculoviral IAP repeat-containing protein 7/8 [K16061]
  PIAS2 (113445492): E3 SUMO-protein ligase PIAS2 [K16063; EC 2.3.2.-]
  PIAS3 (113450587): E3 SUMO-protein ligase PIAS3 [K16064; EC 2.3.2.-]
  PIAS4 (113450343): E3 SUMO-protein ligase PIAS4 [K16065; EC 2.3.2.27]
  UBE2E3 (113434031): ubiquitin-conjugating enzyme E2 E [K20217; EC 2.3.2.23]
  UBE2E1 (113441259): ubiquitin-conjugating enzyme E2 E [K20217; EC 2.3.2.23]
  113441304: ubiquitin-conjugating enzyme E2 E [K20217; EC 2.3.2.23]
  CBLB (113436387): E3 ubiquitin-protein ligase CBL-B isoform X1 [K22517; EC 2.3.2.27]
  ANAPC15 (113451115): anaphase-promoting complex subunit 15 isoform X1 [K25228]
  ANAPC16 (113444637): anaphase-promoting complex subunit 16 isoform X1 [K25229]

The pathway described above: Ubiquitin mediated proteolysis - Pseudonaja textilis (eastern brown snake)
KEGG pathway ptex04120
Class: Genetic Information Processing > Folding, sorting and degradation

Protein ubiquitination plays an important role in eukaryotic cellular processes. It mainly functions as a signal for 26S proteasome dependent protein degradation. The addition of ubiquitin to proteins being degraded is performed by a reaction cascade consisting of three enzymes, named E1 (ubiquitin activating enzyme), E2 (ubiquitin conjugating enzyme), and E3 (ubiquitin ligase). Each E3 has specificity to its substrate, or proteins to be targeted by ubiquitination. Many E3s are discovered in eukaryotes and they are classified into four types: HECT type, U-box type, single RING-finger type, and multi-subunit RING-finger type. Multi-subunit RING-finger E3s are exemplified by cullin-Rbx E3s and APC/C. They consist of a RING-finger-containing subunit (RBX1 or RBX2) that functions to bind E2s, a scaffold-like cullin molecule, adaptor proteins, and a target recognizing subunit that binds substrates.
